Organism: Olsenella uli DSM 7084. Proteins placed by automatic annotation (unreviewed entries).

Sub-pathway: AMP from ADP
Step 1 of 1: adenylate kinase (EC 2.7.4.3). Genes: adk (Olsu_1588, E1QX34)
  AMP + ATP = 2 ADP [RHEA:12973]

Sub-pathway: AMP from adenine
Step 1 of 1: adenine phosphoribosyltransferase (EC 2.4.2.7). Genes: apt (Olsu_0942, E1R089)
  AMP + diphosphate = 5-phospho-alpha-D-ribose 1-diphosphate + adenine [RHEA:16609]

Pathway: AMP biosynthesis via salvage pathway (purine metabolism) in Olsenella uli DSM 7084.
